S-adenosyl-L-methionine biosynthesis in Streptomyces murinus

Class: Amino-acid biosynthesis. Proteins placed by automatic annotation (unreviewed entries).

Sub-pathway: S-adenosyl-L-methionine from L-methionine
Step 1 of 1: methionine adenosyltransferase (EC 2.5.1.6). Genes: metK (HDA42_000564, A0A7W3NIY0), metK (HDA42_001658, A0A7W3NL12), metK (HDA42_005155, A0A7W3RN84)
  L-methionine + ATP + H2O = S-adenosyl-L-methionine + phosphate + diphosphate [RHEA:21080]
